Nitrogen metabolism in Microtetraspora malaysiensis NBRC 100735
Subsystem of EMBL GEMs Microtetraspora malaysiensis NBRC 100735, a genome-scale metabolic model of Microtetraspora malaysiensis NBRC 100735. It holds 9 reactions and 12 genes.
The model file names no subsystems; reactions are grouped by the subsystem or pathway that their identifiers have in BiGG, VMH, KEGG or MetaCyc, so a group may be only a fragment of its pathway.

1. Allantoinase (ALLTN), EC 3.5.2.5
   Allantoin + H2O -> Allantoate + H+  (cytosol)
   Genes: WP_067137136.1 or WP_067139166.1 or WP_067142469.1 or WP_067143542.1 or WP_084258641.1

2. Carbamate kinase (CBMKr), EC 2.7.2.2
   ATP + CO2 + Ammonium <-> ADP + Carbamoyl phosphate + 2 H+  (cytosol)
   Genes: WP_067142437.1

3. Cyanate aminohydrolase (CYNTAH), EC 4.2.1.104
   Cyanate + 3 H+ + Bicarbonate -> 2 CO2 + Ammonium  (cytosol)
   Genes: WP_067135009.1

4. GLYCL 2 (GLYCL_2), EC 2.1.2.10
   CO2 + 5,10-Methylenetetrahydrofolate + NADH + Ammonium -> Glycine + NAD+ + 5,6,7,8-Tetrahydrofolate  (cytosol)
   Genes: WP_067124814.1 or WP_067143088.1

5. Carboxylic acid dissociation (H2CO3D)
   CO2 + H2O <-> Carbonic acid  (cytosol)
   Genes: WP_067131097.1 or WP_067138157.1

6. Nitrate reductase (Menaquinol-8) (periplasm) (NO3R2bpp), EC 1.7.99.4
   Menaquinol 8 [cytosol] + Nitrate [periplasm] -> Menaquinone 8 [cytosol] + H2O [periplasm] + Nitrite [periplasm]

7. Nitric oxide dioxygenase (NODOx), EC 1.14.12.17
   NADH + 2 Nitric oxide + 2 O2 -> H+ + NAD+ + 2 Nitrate  (cytosol)
   Genes: WP_067132737.1

8. Nitric oxide dioxygenase (NODOy), EC 1.14.12.17
   NADPH + 2 Nitric oxide + 2 O2 -> H+ + NADP+ + 2 Nitrate  (cytosol)
   Genes: WP_067132737.1

9. Ureidoglycolate hydrolase (UGLYCH), EC 3.5.3.19
   2 H+ + H2O + (-)-Ureidoglycolate -> CO2 + Glyoxylate + 2 Ammonium  (cytosol)

Genes: WP_067137136.1, WP_067139166.1, WP_067142469.1, WP_067143542.1, WP_084258641.1, WP_067142437.1, WP_067135009.1, WP_067124814.1, WP_067143088.1, WP_067131097.1, WP_067138157.1, WP_067132737.1